Organism: Salvia bowleyana
Source: MapMan bin assignment (PLAZA 5.0)

Genes assigned to this bin (2):
- SalBow7G4003
- SalBow6G5689

MapMan bin: Phytohormone action > signalling peptides > NCRP (non-cysteine-rich-peptide) category > CIF-peptide activity > CIF-precursor polypeptide
Identifier: 11.10.1.4.2
Parent bin: Phytohormone action > signalling peptides > NCRP (non-cysteine-rich-peptide) category > CIF-peptide activity
